Organism: Nelumbo nucifera
Source: SacredlotusCyc enzyme list, placed on PMN pathways by enzyme name (computationally predicted pathway/genome database)

Reaction steps:
1. L-dopachrome => 5,6-dihydroxyindole-2-carboxylate (EC 5.3.3.12)
   enzyme: L-dopachrome tautomerase, encoded by LOC104602505, LOC104597256, LOC104609064
2. 5,6-dihydroxyindole-2-carboxylate + dioxygen + a reduced two electron carrier => indole-5,6-quinone-2-carboxylate + 2 H2O + an oxidized electron carrier
   no enzyme is linked to this step in the database
3. H+ + L-dopachrome => 5,6-dihydroxyindole + CO2 (spontaneous)
4. 5,6-dihydroxyindole + dioxygen + a reduced two electron carrier => indole-5,6-quinone + 2 H2O + an oxidized electron carrier
   no enzyme is linked to this step in the database
5. indole-5,6-quinone + indole-5,6-quinone-2-carboxylate + 5,6-dihydroxyindole-2-carboxylate + 5,6-dihydroxyindole => melanochrome
   no enzyme is linked to this step in the database
   follows step 2
6. n melanochrome => eumelanin
   no enzyme is linked to this step in the database

Genes (3): LOC104602505, LOC104597256, LOC104609064

This is the pathway eumelanin biosynthesis

Identifier: PWY-6498
Synonyms: melanochrome biosynthesis; melanogenesis
Pathway class: Other Biosynthesis
Evidence in the reference record: computational

Summary (from the reference record of this pathway):
Summary from MetaCyc:

Eumelanin is a common type of melanin pigment, which is found in hair and skin. There are two types of eumelanin, black and brown, which differ by their pattern of polymer bonds. A small amount of black eumelanin in the absence of other pigments causes grey hair, while a small amount of brown eumelanin in the absence of other pigments causes yellow (blond) color hair.

Spectroscopic studies of the biosynthesis of eumelanin showed that it takes place in three chromophoric phases. The first phase corresponds to the formation of the red pigment L-dopachrome (λmax 475 nm) (see L-dopa and L-dopachrome biosynthesis). The second phase corresponds to a purple intermediate, which was designated melanochrome, with a broad absorption maximum at 540 nm, and the third phase is characterized by a general absorption due to eumelanin.

The oxidation of L-dopachrome to melanochrome occurs spontaneously in vitro but has been shown to be under enzymatic control in vivo. L-dopachrome is converted into two compounds - a spontaneous decarboxylation to 5,6-dihydroxyindole, and an enzymatic tautomerization to 5,6-dihydroxyindole-2-carboxylate [PMID 4031539]. Both of these products are then oxidized to quinones, which are polymerized to form melanochrome and eventually eumelanin.

In vertebrates, the pathway involves the activities of three related proteins, all members of the tyrosinase gene family: tyrosinase (HS01248), tyrosinase-related protein 1 (G-11989) and tyrosinase-related protein 2 (G-11991).

The enzymatic activities of tyrosinase and tyrosinase-related protein 2 (L-dopachrome tautomerase) are well established. Tyrosinase is the initial, rate-limiting enzyme of melanogenesis, catalyzing the first two steps from L-tyrosine via L-dopa to dopaquinone, which goes through a series of spontaneous reactions yielding L-dopachrome (see L-dopa and L-dopachrome biosynthesis). Subsequently, the G-11991-encoded L-dopachrome tautomerase converts L-dopachrome into 5,6-dihydroxyindole-2-carboxylate (DHICA).

The role of the third family member, G-11989, is less clear. Despite its structural similarity to Tyr and Dct, the enzymatic function of Tyrp1 is controversial and might be species-specific [PMID 11775055]. A MONOMER-15620 (DHICA oxidase) activity has been demonstrated for the murine G-11989 protein [PMID 8027058, 7813420, 7855068], but in humans HS01248 and not TYRP1 performs this function [PMID 9758418, 11171088]. As Tyr and Tyrp1 are part of the ‘melanogenic complex’ and are known to form heterodimers, it is possible that the main function of human Tyrp1 is to stabilize tyrosinase [PMID 7787879, 9822646, 18042623].

The two products of L-dopachrome oxidation, indole-5,6-quinone and indole-5,6-quinone-2-carboxylate, polymerize to form a mixture of different dimers and trimers, known under the name melanochrome. The polymerization can be induced by the presence of certain metal ions such as Ni2+ or Zn2+, but could also be catalyzed enzymatically by tyrosinase or by peroxidases. Different routes were shown to result in the formation of different compounds. For example, studies using 5,6-dihydroxyindole as substrate found that the predominant product was the 2-2'-linked dimer 2-(5,6-dihydroxy-1H-indol-2-yl)-1H-indole-5,6-diol when metal ions were added, but the 2-4'-linked dimer 2-(5,6-dihydroxy-1H-indol-4-yl)-1H-indole-5,6-diol when tyrosinase was added. When peroxidase was added to the reaction, the 2-4'-linked dimer was still formed, but a third product, the 2-7'-linked dimer 2-(5,6-dihydroxy-1H-indol-7-yl)-1H-indole-5,6-diol was also present. Similarly, when indole-5,6-quinone-2-carboxylate was used as substrate, the predominant product was the 4-4'-linked dimer 4-(2-carboxylato-5,6-dihydroxy-1H-indol-4-yl)-5,6-dihydroxy-1H-indole-2-carboxylate when metal ions were added, but the 4-7'-linked dimer 7-(2-carboxylato-5,6-dihydroxy-1H-indol-4-yl)-5,6-dihydroxy-1H-indole-2-carboxylate when tyrosinase was added.

Defects in TYR result in various forms of albinism. Mutations in TYRP1 in mice result in brown fur, but mutations in the human gene result in a form of oculocutaneous albinism (OCA3).
